Selenocompound metabolism - Vigna umbellata (ricebean)
KEGG pathway vum00450
Organism: Vigna umbellata (ricebean) (Eukaryotes > Plants > Eudicots > Pea family)
Projected from a reference pathway through KEGG orthologs, so not all of it need apply to this organism.
Only part of this genome's gene assignments is listed here.
Class: Metabolism > Metabolism of other amino acids

Reactions
L-Selenocysteine => L-Alanine + Hydrogen selenide. L-Selenocysteine + Reduced acceptor <=> Hydrogen selenide + L-Alanine + Acceptor (R03599, EC 4.4.1.16). Catalysed by cysteine desulfurase / selenocysteine lyase: CPNIFS (124829230).
Selenate => Adenylyl selenate. ATP + Selenate <=> Diphosphate + Adenylyl selenate (R04929, EC 2.7.7.4). Catalysed by 3'-phosphoadenosine 5'-phosphosulfate synthase: APS1 (124836116).
L-Selenocysteine => L-Selenocystathionine. O-Phosphorylhomoserine + L-Selenocysteine <=> L-Selenocystathionine + Orthophosphate (R04944, EC 2.5.1.48). Catalysed by cystathionine gamma-synthase: MTO1 (124828362).
L-Selenocystathionine => Selenohomocysteine. L-Selenocystathionine + H2O <=> Selenohomocysteine + Ammonia + Pyruvate (R04941, EC 4.4.1.13). Catalysed by cysteine-S-conjugate beta-lyase: CBL (124825118).
Selenohomocysteine => L-Selenomethionine. Selenohomocysteine + 5-Methyltetrahydropteroyltri-L-glutamate <=> L-Selenomethionine + Tetrahydropteroyltri-L-glutamate (R09365, EC 2.1.1.14). Catalysed by 5-methyltetrahydropteroyltriglutamate--homocysteine methyltransferase: 124824315, ATMS1 (124834855), 124847730.
L-Selenomethionine => Methaneselenol. L-Selenomethionine + H2O <=> Methaneselenol + Ammonia + 2-Oxobutanoate (R04770, EC 4.4.1.11). Catalysed by methionine-gamma-lyase: 124832290, MGL (124842672).
L-Selenomethionine <=> Se-Methylselenomethionine. S-Adenosyl-L-methionine + L-Selenomethionine <=> S-Adenosyl-L-homocysteine + Se-Methylselenomethionine (R04772, EC 2.1.1.12). Catalysed by methionine S-methyltransferase: MMT (124843441).
L-Selenomethionine => Selenomethionyl-tRNA(Met). ATP + L-Selenomethionine + tRNA(Met) <=> AMP + Diphosphate + Selenomethionyl-tRNA(Met) (R04773, EC 6.1.1.10). Catalysed by methionyl-tRNA synthetase: OVA1 (124832736), 124844290.
L-Selenocysteine => L-Selenocystathionine. O-Succinyl-L-homoserine + L-Selenocysteine <=> L-Selenocystathionine + Succinate (R04946, EC 2.5.1.48). Catalysed by cystathionine gamma-synthase: MTO1.
Selenite => Hydrogen selenide. Hydrogen selenide + 3 NADP+ + 3 H2O <=> Selenite + 3 NADPH + 5 H+ (R03596, EC 1.8.1.9). Catalysed by thioredoxin reductase (NADPH): 124820627, NTRC (124842123), 124842128, 124844667.
Methylselenic acid => Methaneselenol. 2 NADPH + 2 H+ + Methylselenic acid <=> 2 NADP+ + 2 H2O + Methaneselenol (R09372, EC 1.8.1.9). Catalysed by thioredoxin reductase (NADPH): 124820627, NTRC, 124842128, 124844667.
